# Selenocompound metabolism - Virgibacillus sp. 6R
KEGG pathway vig00450
Organism: Virgibacillus sp. 6R (Prokaryotes > Bacteria > Bacilli > Virgibacillus)
Projected from a reference pathway through KEGG orthologs, so not all of it need apply to this organism.
Class: Metabolism > Metabolism of other amino acids

[Reactions]
  L-Selenocysteine => L-Alanine + Hydrogen selenide. L-Selenocysteine + Reduced acceptor <=> Hydrogen selenide + L-Alanine + Acceptor (R03599, EC 4.4.1.16). Catalysed by cysteine desulfurase / selenocysteine lyase: BKP57_18200.
  Hydrogen selenide => Selenophosphoric acid. ATP + Hydrogen selenide + H2O <=> AMP + Selenophosphoric acid + Orthophosphate (R03595, EC 2.7.9.3). Catalysed by selenide, water dikinase: BKP57_03605.
  Selenate => Adenylyl selenate. ATP + Selenate <=> Diphosphate + Adenylyl selenate (R04929, EC 2.7.7.4). Catalysed by sulfate adenylyltransferase: BKP57_10235.
  L-Selenocysteine => L-Selenocystathionine. O-Phosphorylhomoserine + L-Selenocysteine <=> L-Selenocystathionine + Orthophosphate (R04944, EC 2.5.1.48). Catalysed by cystathionine gamma-synthase: BKP57_05715.
  L-Selenocystathionine => Selenohomocysteine. L-Selenocystathionine + H2O <=> Selenohomocysteine + Ammonia + Pyruvate (R04941, EC 4.4.1.13). Catalysed by cysteine-S-conjugate beta-lyase: BKP57_03110, BKP57_15060.
  Selenohomocysteine => L-Selenomethionine. Selenohomocysteine + 5-Methyltetrahydropteroyltri-L-glutamate <=> L-Selenomethionine + Tetrahydropteroyltri-L-glutamate (R09365, EC 2.1.1.13, 2.1.1.14). Catalysed by 5-methyltetrahydropteroyltriglutamate--homocysteine methyltransferase: BKP57_12025; methionine synthase / methylenetetrahydrofolate reductase (NADH): BKP57_12020.
  L-Selenomethionine => Selenomethionyl-tRNA(Met). ATP + L-Selenomethionine + tRNA(Met) <=> AMP + Diphosphate + Selenomethionyl-tRNA(Met) (R04773, EC 6.1.1.10). Catalysed by methionyl-tRNA synthetase: BKP57_06130, BKP57_10930, BKP57_15790.
  L-Selenocysteine => L-Selenocystathionine. O-Succinyl-L-homoserine + L-Selenocysteine <=> L-Selenocystathionine + Succinate (R04946, EC 2.5.1.48). Catalysed by cystathionine gamma-synthase: BKP57_05715.
  Selenite => Hydrogen selenide. Hydrogen selenide + 3 NADP+ + 3 H2O <=> Selenite + 3 NADPH + 5 H+ (R03596, EC 1.8.1.9). Catalysed by thioredoxin reductase (NADPH): BKP57_17660.
  Methylselenic acid => Methaneselenol. 2 NADPH + 2 H+ + Methylselenic acid <=> 2 NADP+ + 2 H2O + Methaneselenol (R09372, EC 1.8.1.9). Catalysed by thioredoxin reductase (NADPH): BKP57_17660.
